Selenocysteinyl-tRNA(Sec) biosynthesis in Conservatibacter flavescens

Class: Aminoacyl-tRNA biosynthesis. Proteins placed by automatic annotation (unreviewed entries).

Sub-pathway: L-seryl-tRNA(Sec) from L-serine and tRNA(Sec)
Step 1 of 1: serine--tRNA ligase (EC 6.1.1.11). Genes: serS (CVP05_10510, A0A2M8S0N8)
  tRNA(Sec) + L-serine + ATP = L-seryl-tRNA(Sec) + AMP + diphosphate + H(+) [RHEA:42580]
  tRNA(Ser) + L-serine + ATP = L-seryl-tRNA(Ser) + AMP + diphosphate + H(+) [RHEA:12292]

Sub-pathway: selenocysteinyl-tRNA(Sec) from L-seryl-tRNA(Sec) (bacterial route)
Step 1 of 1: L-seryl-tRNA(Sec) selenium transferase (EC 2.9.1.1). Genes: selA (CVP05_02430, A0A2M8S4I2)
  L-seryl-tRNA(Sec) + selenophosphate + H(+) = L-selenocysteinyl-tRNA(Sec) + phosphate [RHEA:22728]
